Coenzyme metabolism > iron-sulfur cluster assembly machinery > mitochondrial ISC system > assembly phase > adrenodoxin
Erigeron canadensis, MapMan bin assignment (PLAZA 5.0)

Identifier: 7.11.2.1.5
Parent bin: Coenzyme metabolism > iron-sulfur cluster assembly machinery > mitochondrial ISC system > assembly phase

Genes assigned to this bin (2):
- ECA232G0343
- ECA247G1098
